AMP biosynthesis via salvage pathway in Schizophyllum amplum

Class: Purine metabolism. Proteins placed by automatic annotation (unreviewed entries).

Sub-pathway: AMP from adenine
Step 1 of 1: adenine phosphoribosyltransferase (EC 2.4.2.7). Genes: BD626DRAFT_395479 (A0A550CT59)
  AMP + diphosphate = 5-phospho-alpha-D-ribose 1-diphosphate + adenine [RHEA:16609]

Sub-pathway: AMP from adenosine
Step 1 of 1: adenosine kinase (EC 2.7.1.20). Genes: BD626DRAFT_394211 (A0A550CS71), BD626DRAFT_477467 (A0A550D094)
  adenosine + ATP = AMP + ADP + H(+) [RHEA:20824]
